Pathway: Fructose and mannose metabolism - Aster yellows witches'-broom phytoplasma AYWB
KEGG pathway ayw00051
Organism: Aster yellows witches'-broom phytoplasma AYWB (Prokaryotes > Bacteria > Mycoplasmatota > Phytoplasma)
Genes are placed on KEGG's reference pathway by orthology. The organism may not use every step.
Class: Metabolism > Carbohydrate metabolism

## Reactions
- D-Fructose 6-phosphate => D-Fructose 1,6-bisphosphate. ATP + D-Fructose 6-phosphate <=> ADP + D-Fructose 1,6-bisphosphate (R00756, EC 2.7.1.11). Catalysed by 6-phosphofructokinase 1: pfkA (AYWB_440).
- D-Fructose 1,6-bisphosphate <=> D-Glyceraldehyde 3-phosphate. D-Fructose 1,6-bisphosphate <=> Glycerone phosphate + D-Glyceraldehyde 3-phosphate (R01068, EC 4.1.2.13). Catalysed by fructose-bisphosphate aldolase, class II: fba (AYWB_547).
- D-Glyceraldehyde 3-phosphate <=> Glycerone phosphate (R01015, EC 5.3.1.1). Catalysed by triosephosphate isomerase (TIM): tpiA (AYWB_549).
- D-Fructose 1-phosphate <=> Glycerone phosphate + D-Glyceraldehyde (R02568, EC 4.1.2.13). Catalysed by fructose-bisphosphate aldolase, class II: fba.
